Organism: Cannabis sativa Purple Kush
Source: Csativa_pkCyc enzyme list, placed on PMN pathways by enzyme name (computationally predicted pathway/genome database)

Reaction steps:
1. UDP-α-D-glucose + trans-zeatin-O-glucoside => H+ + trans-zeatin-O-glucoside-7-N-glucoside + UDP (EC 2.4.1)
   enzyme: trans-zeatin-O-glucoside UDP glycosyltransferase, encoded by PK09104.1, PK18565.1, PK01666.1
2. UDP-α-D-glucose + cis-zeatin => H+ + cis-zeatin-7-N-glucoside + UDP (EC 2.4.1)
   enzyme: UDP-glucose:cis-zeatin 7-N-glucosyltransferase, encoded by PK09104.1, PK18565.1, PK01666.1
3. UDP-α-D-glucose + kinetin => H+ + kinetin-7-N-glucoside + UDP (EC 2.4.1)
   enzyme: UDP-glucose:kinetin 7-N-glucosyltransferase, encoded by PK09104.1, PK18565.1, PK01666.1
4. UDP-α-D-glucose + benzyladenine => H+ + benzyladenine-7-N-glucoside + UDP (EC 2.4.1)
   enzyme: UDP-glucose:benzyladenine 7-N-glucosyltransferase, encoded by PK09104.1, PK18565.1, PK01666.1
5. UDP-α-D-glucose + N6-dimethylallyladenine => H+ + isopentenyladenine-7-N-glucoside + UDP (EC 2.4.1)
   enzyme: UDP-glucose:isopentenyladenine 7-N-glucosyltransferase, encoded by PK09104.1, PK18565.1, PK01666.1
6. UDP-α-D-glucose + dihydrozeatin => H+ + dihydrozeatin-7-N-glucose + UDP (EC 2.4.1)
   no enzyme is linked to this step in the database
7. UDP-α-D-glucose + trans-zeatin => H+ + trans-zeatin-7-N-glucoside + UDP (EC 2.4.1)
   enzyme: UDP-glucose:trans-zeatin 7-N-glucosyltransferase, encoded by PK09104.1, PK18565.1, PK01666.1

Genes (3): PK09104.1, PK18565.1, PK01666.1

Pathway name: cytokinins 7-N-glucoside biosynthesis

Identifier: PWY-2881
Synonyms: cytokinins conjugates biosynthesis
Pathway class: Cytokinin Biosynthesis; Metabolic Clusters
Evidence in the reference record: experimental
References: PMID 1534621, 15342621

Summary (from the reference record of this pathway):
Several types of cytokinins conjugation exist which render cytokinins inactive. When plants are subjected to high levels of cytokinin application, the major conjugate that forms is the 7-N-glucoside [PMID 15342621]. In contrast to the O-glucosides, the 7-N- and 9-N-glucosides are resistant to glucosidases [PMID 8235622], and this feature, together with their accimilation in the plant, has led to the suggestion that N-glucosylation is involved in detoxification [PMID 15342621].
